Organism: Saccharum spontaneum
Source: MapMan bin assignment (PLAZA 5.0)

Phytosiderophore biosynthesis (23):
Sspon.02G0060000-1D, Sspon.01G0051310-1C, Sspon.01G0024440-3D, Sspon.02G0043200-1B, Sspon.01G0008240-2D, Sspon.04G0019940-1A, Sspon.01G0024440-1A, Sspon.02G0043200-1T, Sspon.02G0042320-2P, Sspon.02G0054850-2D, Sspon.02G0054850-1P, Sspon.02G0042320-4P, Sspon.02G0054840-1C, Sspon.02G0043200-2C, Sspon.01G0024440-2B, Sspon.01G0008240-1A, Sspon.01G0024440-1P, Sspon.02G0043200-3D, Sspon.02G0042320-3P, Sspon.02G0054840-2D, Sspon.02G0000610-2D, Sspon.04G0019940-2D, Sspon.02G0023820-2C

Ferric cation-chelator transporter (56):
Sspon.05G0006140-1P, Sspon.05G0006150-2P, Sspon.04G0024300-2C, Sspon.05G0006150-3C, Sspon.04G0021350-1A, Sspon.04G0021360-3D, Sspon.05G0006750-3C, Sspon.04G0024300-4P, Sspon.05G0006150-2B, Sspon.05G0037780-1D, Sspon.07G0025000-2C, Sspon.05G0006140-1A, Sspon.04G0021360-2B, Sspon.05G0012730-1A, Sspon.05G0006750-4D, Sspon.05G0006780-1A, Sspon.05G0024430-1P, Sspon.05G0006750-2P, Sspon.04G0024300-3P, Sspon.05G0024430-1B, Sspon.04G0024300-3D, Sspon.05G0006750-1P, Sspon.05G0006140-4D, Sspon.05G0006750-1A, Sspon.05G0032000-1C,
Sspon.03G0025180-1A, Sspon.05G0012740-4D, Sspon.05G0001020-1P, Sspon.05G0001020-2D, Sspon.05G0001090-1A, Sspon.05G0037770-1D, Sspon.05G0001090-3D, Sspon.05G0006750-2B, Sspon.05G0012740-2B, Sspon.05G0012730-2D, Sspon.05G0006150-1A, Sspon.05G0024430-2P, Sspon.05G0006150-4D, Sspon.05G0006140-3C, Sspon.07G0025000-1B, Sspon.04G0036750-1D, Sspon.05G0001090-2C, Sspon.04G0007210-1A, Sspon.04G0024300-1B, Sspon.04G0024300-1P, Sspon.05G0006140-2P, Sspon.04G0024300-2P, Sspon.03G0037600-2C, Sspon.05G0012740-1A, Sspon.04G0021360-1A,
Sspon.03G0037590-1B, Sspon.05G0001020-1A, Sspon.05G0006150-1P, Sspon.05G0024430-3D, Sspon.05G0006780-2B, Sspon.05G0006140-2B

MapMan bin: Nutrient uptake > metal homeostasis > iron > chelation-based strategy uptake
Identifier: 25.4.2.2
Parent bin: Nutrient uptake > metal homeostasis > iron
Child terms with annotated genes: Nutrient uptake > metal homeostasis > iron > chelation-based strategy uptake > phytosiderophore biosynthesis (23); Nutrient uptake > metal homeostasis > iron > chelation-based strategy uptake > ferric cation-chelator transporter (YSL) (56)
